# Protein biosynthesis > organelle machinery > plastidial ribosome > large ribosomal subunit proteome > component psRPL18

Organism: Ananas comosus
Source: MapMan bin assignment (PLAZA 5.0)

Genes assigned to this bin (1):
- LOC109719325 (50S ribosomal protein L18, chloroplastic)

Identifier: 17.7.2.1.16
Parent bin: Protein biosynthesis > organelle machinery > plastidial ribosome > large ribosomal subunit proteome
